MapMan bin: Cellular respiration > tricarboxylic acid cycle > succinate dehydrogenase complex > components
Species: Digitaria exilis
Database: MapMan bin assignment (PLAZA 5.0)
Identifier: 2.3.6.1
Parent bin: Cellular respiration > tricarboxylic acid cycle > succinate dehydrogenase complex
Child terms with annotated genes: Cellular respiration > tricarboxylic acid cycle > succinate dehydrogenase complex > components > flavoprotein component SDH1 (5); Cellular respiration > tricarboxylic acid cycle > succinate dehydrogenase complex > components > iron-sulphur component SDH2 (3); Cellular respiration > tricarboxylic acid cycle > succinate dehydrogenase complex > components > membrane-anchor component SDH4 (4); Cellular respiration > tricarboxylic acid cycle > succinate dehydrogenase complex > components > component SDH5 (2); Cellular respiration > tricarboxylic acid cycle > succinate dehydrogenase complex > components > component SDH6 (2); Cellular respiration > tricarboxylic acid cycle > succinate dehydrogenase complex > components > component SDH7 (1); Cellular respiration > tricarboxylic acid cycle > succinate dehydrogenase complex > components > component SDH8 (1)

Cellular respiration > tricarboxylic acid cycle > succinate dehydrogenase complex > components > flavoprotein component SDH1 (5):
Dexi4A01G0000730, Dexi6B01G0001010, Dexi9A01G0006770, Dexi9B01G0006590, DexiUA01G0009040

Cellular respiration > tricarboxylic acid cycle > succinate dehydrogenase complex > components > iron-sulphur component SDH2 (3):
- Dexi6A01G0002130
- Dexi2A01G0016210
- Dexi6B01G0001970

Cellular respiration > tricarboxylic acid cycle > succinate dehydrogenase complex > components > membrane-anchor component SDH4 (4):
- Dexi3A01G0025910
- Dexi3B01G0026570
- Dexi5A01G0038050
- Dexi5B01G0037910

Cellular respiration > tricarboxylic acid cycle > succinate dehydrogenase complex > components > component SDH5 (2):
- Dexi5A01G0031040
- Dexi5B01G0031310

Cellular respiration > tricarboxylic acid cycle > succinate dehydrogenase complex > components > component SDH6 (2):
Dexi6A01G0001340, Dexi6B01G0001150

Cellular respiration > tricarboxylic acid cycle > succinate dehydrogenase complex > components > component SDH7 (1):
Dexi2B01G0015640

Cellular respiration > tricarboxylic acid cycle > succinate dehydrogenase complex > components > component SDH8 (1):
- Dexi4A01G0001310
